EMBL GEMs Stenoxybacter acetivorans DSM 19021: Oxidative Phosphorylation
Organism: Stenoxybacter acetivorans DSM 19021
15 reactions and 12 genes.
The model file names no subsystems; reactions are grouped by the subsystem or pathway that their identifiers have in BiGG, VMH, KEGG or MetaCyc, so a group may be only a fragment of its pathway.

- Formate [cytosol] + 3 H+ [cytosol] + Ubiquinone-8 [cytosol] -> CO2 [cytosol] + Ubiquinol-8 [cytosol] + 2 H+ [extracellular space]. Formate dehydrogenase (quinone-8: 2 protons) (EC 1.2.2.1), encoded by WP_037585414.1 and WP_037585415.1 and WP_084224346.1.
- 2 H+ [cytosol] + Ubiquinone-8 [cytosol] + Formate [periplasm] -> Ubiquinol-8 [cytosol] + CO2 [periplasm] + H+ [periplasm]. Formate dehydrogenase (quinone-8) (periplasm), encoded by (WP_037585414.1 and WP_037585415.1) or (WP_037585415.1 and WP_084224346.1) or (WP_037585414.1 and WP_037585415.1 and WP_084224346.1).
- 2 H+ [cytosol] + Ubiquinone-8 [cytosol] + Formate [periplasm] -> CO2 [cytosol] + Ubiquinol-8 [cytosol] + H+ [periplasm]. Formate dehydrogenase (quinone-8) (periplasm) (EC 1.2.2.1), encoded by WP_037585414.1 and WP_037585415.1 and WP_084224346.1.
- L-Lactate + Ubiquinone-8 -> Pyruvate + Ubiquinol-8 in the cytosol. L-Lactate dehydrogenase (ubiquinone) (EC 1.1.2.3), encoded by WP_037587337.1.
- H+ + NADPH + Ubiquinone-8 -> NADP+ + Ubiquinol-8 in the cytosol. NADPH Quinone Reductase (Ubiquinone-8), encoded by WP_037587214.1.
- 2 H+ [cytosol] + Nitrate [cytosol] + Ubiquinol-8 [cytosol] -> H2O [cytosol] + Nitrite [cytosol] + Ubiquinone-8 [cytosol] + 2 H+ [periplasm]. Nitrate reductase (Ubiquinol-8) (periplasm), encoded by WP_037586815.1 and WP_037586817.1 and WP_037586819.1 and WP_037586820.1.
- H+ + NADPH + Oxidized thioredoxin -> NADP+ + Reduced thioredoxin in the cytosol. Thioredoxin reductase (NADPH) (EC 1.8.1.9), encoded by WP_037585829.1 or WP_084224480.1 or (WP_037585399.1 and WP_084224480.1).
- 2-Demethylmenaquinol 8 [cytosol] + Dimethyl sulfoxide [extracellular space] -> 2-Demethylmenaquinone 8 [cytosol] + Dimethyl sulfide [extracellular space] + H2O [extracellular space]. Dimethyl sulfoxide reductase (Demethylmenaquinol 8), no gene assigned.
- 2-Demethylmenaquinone 8 + H+ + NADPH -> 2-Demethylmenaquinol 8 + NADP+ in the cytosol. NADPH Quinone Reductase (2-Demethylmenaquinone-8), encoded by WP_037587214.1.
- Formate [cytosol] + 3 H+ [cytosol] + Menaquinone 8 [cytosol] -> CO2 [cytosol] + Menaquinol 8 [cytosol] + 2 H+ [extracellular space]. Formate Dehydrogenase (menaquinone-8: 2 protons) (EC 1.2.2.1), encoded by WP_037585414.1 and WP_037585415.1 and WP_084224346.1.
- 2 H+ [cytosol] + Menaquinol 8 [cytosol] + Nitrate [cytosol] -> H2O [cytosol] + Menaquinone 8 [cytosol] + Nitrite [cytosol] + 2 H+ [periplasm]. Nitrate reductase (Menaquinol-8) (periplasm), encoded by WP_037586815.1 and WP_037586817.1 and WP_037586819.1 and WP_037586820.1.
- 2 H+ [cytosol] + Menaquinone 8 [cytosol] + Formate [periplasm] -> Menaquinol 8 [cytosol] + CO2 [periplasm] + H+ [periplasm]. Formate Dehydrogenase (menaquinone-8) (periplasm), encoded by (WP_037585414.1 and WP_037585415.1) or (WP_037585414.1 and WP_037585415.1 and WP_084224346.1).
- 2 H+ [cytosol] + Menaquinone 8 [cytosol] + Formate [periplasm] -> CO2 [cytosol] + Menaquinol 8 [cytosol] + H+ [periplasm]. Formate Dehydrogenase (menaquinone-8) (periplasm) (EC 1.2.2.1), encoded by WP_037585414.1 and WP_037585415.1 and WP_084224346.1.
- L-Lactate + Menaquinone 8 -> Menaquinol 8 + Pyruvate in the cytosol. L-Lactate dehydrogenase (menaquinone) (EC 1.1.2.3), encoded by WP_037587337.1.
- H+ + Menaquinone 8 + NADPH -> Menaquinol 8 + NADP+ in the cytosol. NADPH Quinone Reductase (Menaquinone-8), encoded by WP_037587214.1.